Malonyl-CoA biosynthesis in Roseateles saccharophilus

Class: Lipid metabolism. Proteins placed by automatic annotation (unreviewed entries).

Sub-pathway: malonyl-CoA from acetyl-CoA
Step 1 of 1: biotin carboxylase (EC 6.3.4.14). Genes: EV671_100941 (A0A4R3V1V9)
  N(6)-biotinyl-L-lysyl-[protein] + hydrogencarbonate + ATP = N(6)-carboxybiotinyl-L-lysyl-[protein] + ADP + phosphate + H(+) [RHEA:13501]
Step 1 of 1: acetyl-CoA carboxytransferase (EC 2.1.3.15). Genes: accD (EV671_1002194, A0A4R3VJ65), accA (EV671_1002249, A0A4V2VSW8)
  N(6)-carboxybiotinyl-L-lysyl-[protein] + acetyl-CoA = N(6)-biotinyl-L-lysyl-[protein] + malonyl-CoA [RHEA:54728]

Not placed at a step:
Member: propionyl-CoA carboxylase (EC 6.4.1.3). Genes: EV671_1002180 (A0A4R3VJC0)
  propanoyl-CoA + hydrogencarbonate + ATP = (S)-methylmalonyl-CoA + ADP + phosphate + H(+) [RHEA:23720]
